XMP biosynthesis via de novo pathway in Mycolicibacterium flavescens

Class: Purine metabolism. Proteins placed by automatic annotation (unreviewed entries).

Sub-pathway: XMP from IMP
Step 1 of 1: IMP dehydrogenase (EC 1.1.1.205). Genes: guaB (BHQ18_15765, A0A1E3RH69)
  IMP + NAD(+) + H2O = XMP + NADH + H(+) [RHEA:11708]
